L-isoleucine biosynthesis in Thermomonas aquatica

Class: Amino-acid biosynthesis. Proteins placed by automatic annotation (unreviewed entries).

Sub-pathway: L-isoleucine from 2-oxobutanoate
Step 1 of 4: acetolactate synthase (EC 2.2.1.6). Genes: FHQ07_10725 (A0A5B7ZTC0)
  2 pyruvate + H(+) = (2S)-2-acetolactate + CO2 [RHEA:25249]
Step 2 of 4: ketol-acid reductoisomerase (NADP(+)) (EC 1.1.1.86); ketol-acid reductoisomerase [NAD(P)(+)] (EC 1.1.1.383). Genes: ilvC (FHQ07_10730, A0A5B7ZSI9)
  (2R)-2,3-dihydroxy-3-methylbutanoate + NADP(+) = (2S)-2-acetolactate + NADPH + H(+) [RHEA:22068]
  (2R,3R)-2,3-dihydroxy-3-methylpentanoate + NADP(+) = (S)-2-ethyl-2-hydroxy-3-oxobutanoate + NADPH + H(+) [RHEA:13493]
Step 3 of 4: dihydroxy-acid dehydratase (EC 4.2.1.9). Genes: ilvD (FHQ07_10735, A0A5B7ZS18)
  (2R,3R)-2,3-dihydroxy-3-methylpentanoate = (S)-3-methyl-2-oxopentanoate + H2O [RHEA:27694]
  (2R)-2,3-dihydroxy-3-methylbutanoate = 3-methyl-2-oxobutanoate + H2O [RHEA:24809]
Step 4 of 4: branched-chain-amino-acid transaminase (EC 2.6.1.42). Genes: FHQ07_11340 (A0A5B7ZSG4)
  L-isoleucine + 2-oxoglutarate = (S)-3-methyl-2-oxopentanoate + L-glutamate [RHEA:24801]
  L-valine + 2-oxoglutarate = 3-methyl-2-oxobutanoate + L-glutamate [RHEA:24813]
  L-leucine + 2-oxoglutarate = 4-methyl-2-oxopentanoate + L-glutamate [RHEA:18321]
